Oxidative phosphorylation in Schistosoma japonicum

Class: Energy metabolism. Proteins placed by automatic annotation (unreviewed entries).

Member: cytochrome-c oxidase (EC 7.1.1.9). Genes: cox1 (B3F8C8), COX1 (G9B0Z8), COI (Q36886), Q5BTD4
  4 Fe(II)-[cytochrome c] + O2 + 8 H(+)(in) = 4 Fe(III)-[cytochrome c] + 2 H2O + 4 H(+)(out) [RHEA:11436]
Other members. Genes: cco-2 (C1L8Y2), EWB00_002740 (A0A4Z2DAX7)
